Organism: Malus domestica
Source: MapMan bin assignment (PLAZA 5.0)

Lipid exporter (2):
MD04G1197400, MD12G1210200

Wax lipid exporter (3):
MD03G1172200, MD03G1172300, MD11G1189900

Cuticular lipid exporter (2):
MD02G1040300, MD15G1145300

Cuticular lipid transfer accessory factor (1):
MD16G1120100

MapMan bin: Cell wall organisation > cutin and suberin > export
Identifier: 21.9.4
Parent bin: Cell wall organisation > cutin and suberin
Child terms with annotated genes: Cell wall organisation > cutin and suberin > export > suberin/cutin lipid exporter (DSO) (2); Cell wall organisation > cutin and suberin > export > wax lipid exporter (CER5) (3); Cell wall organisation > cutin and suberin > export > cuticular lipid exporter (PEC1) (2); Cell wall organisation > cutin and suberin > export > cuticular lipid transfer accessory factor (LTPG) (1)
